A KEGG organism pathway
Organism: Marinomonas mediterranea (Prokaryotes > Bacteria > other Gammaproteobacteria > Marinomonas)
The steps and any description are KEGG's general ones. This genome's genes are matched to them by orthology.
Only part of this genome's gene assignments is listed here.

Genes
  Marme_3368: flagellar basal-body rod protein FlgB [K02387]
  Marme_3365: flagellar hook-basal body protein [K02390]
  Marme_3361: Flagellar P-ring protein [K02394]
  Marme_1032: flagellar biosynthesis anti-sigma factor protein FlgM [K02398]
  Marme_3217: RNA polymerase, sigma 28 subunit, FliA/WhiG [K02405]
  Marme_3138: flagellin domain protein [K02406]
  Marme_3355: flagellin domain protein [K02406]
  Marme_3356: flagellin domain protein [K02406]
  Marme_3352: flagellar protein FliS [K02422]
  Marme_1004: MotA/TolQ/ExbB proton channel [K02556]
  Marme_2083: MotA/TolQ/ExbB proton channel [K02556]
  Marme_2557: flagellar motor stator protein MotA [K02556]
  Marme_3212: MotA/TolQ/ExbB proton channel [K02556]
  Marme_1775: RNA polymerase, sigma 54 subunit, RpoN [K03092]
  Marme_3240: two component, sigma54 specific, transcriptional regulator, Fis family [K10943]

The pathway described above: Flagellar assembly - Marinomonas mediterranea
KEGG pathway mme02040
Class: Cellular Processes > Cell motility
